A KEGG organism pathway
Organism: Castor canadensis (American beaver) (Eukaryotes > Animals > Mammals > Rodents)
Projected from a reference pathway through KEGG orthologs, so not all of it need apply to this organism.

## Interactions and regulation (reference wiring, genes placed by orthology)
  Key: -> activation, -| inhibition, => induced expression, =| repressed expression, --- binding, -+- dissociation, ..> indirect effect, -/- lost interaction, ... state change.
  Ptch1 -| Smo
  Smurf1/Smurf2 -> Ptch1
  Stk36 -| Sufu
  Grk4/Grk6/Grk5 -> Smo (phosphorylation)
  Prkaca/Prkacb/109688701 [PKA] -> Smo (phosphorylation)
  Csnk1a1 group (Csnk1a1, Csnk1g1, Csnk1g3, Csnk1g2, Csnk1e, 109702106 [CSNK1A], 109702984 [CSNK1A]) -> Smo (phosphorylation)

## Genes
  Gsk3b (109685333): glycogen synthase kinase-3 beta [K03083; EC 2.7.11.26]
  Skp1 (109689481): S-phase kinase-associated protein 1 [K03094]
  Cul1 (109695511): cullin-1 [K03347]
  Btrc (109691321): F-box/WD repeat-containing protein 1A isoform X1 [K03362]
  Fbxw11 (109696980): F-box/WD repeat-containing protein 11 isoform X1 [K03362]
  Rbx1 (109686914): E3 ubiquitin-protein ligase RBX1 [K03868; EC 2.3.2.32]
  Cul3 (109699513): cullin-3 isoform X1 [K03869]
  Prkaca (109681298): cAMP-dependent protein kinase catalytic subunit alpha [K04345; EC 2.7.11.11]
  109688701: cAMP-dependent protein kinase catalytic subunit beta [K04345; EC 2.7.11.11]
  Prkacb (109688706): cAMP-dependent protein kinase catalytic subunit beta-like [K04345; EC 2.7.11.11]
  Bmp4 (109701382): bone morphogenetic protein 4 [K04662]
  Smurf1 (109684429): E3 ubiquitin-protein ligase SMURF1 isoform X1 [K04678; EC 2.3.2.26]
  Smurf2 (109695587): E3 ubiquitin-protein ligase SMURF2 [K04678; EC 2.3.2.26]
  Ptch1 (109683424): protein patched homolog 1 [K06225]
  Smo (109684128): smoothened homolog isoform X1 [K06226]
  Stk36 (109681578): serine\/threonine-protein kinase 36 [K06228; EC 2.7.11.1]
  Sufu (109691296): suppressor of fused homolog isoform X1 [K06229]
  Grk4 (109676704): G protein-coupled receptor kinase 4-like [K08291; EC 2.7.11.16]
  Grk4 (109685731): LOW QUALITY PROTEIN: G protein-coupled receptor kinase 4 [K08291; EC 2.7.11.16]
  Grk6 (109685760): G protein-coupled receptor kinase 6 isoform X1 [K08291; EC 2.7.11.16]
  Grk5 (109700825): G protein-coupled receptor kinase 5 [K08291; EC 2.7.11.16]
  Csnk1a1 (109690568): casein kinase I isoform X1 [K08957; EC 2.7.11.1]
  109702106: LOW QUALITY PROTEIN: casein kinase I-like [K08957; EC 2.7.11.1]
  109702984: casein kinase I-like isoform X1 [K08957; EC 2.7.11.1]
  Csnk1g1 (109693042): casein kinase I isoform X1 [K08958; EC 2.7.11.1]
  Csnk1g3 (109694400): casein kinase I isoform X1 [K08958; EC 2.7.11.1]
  Csnk1g2 (109698863): casein kinase I [K08958; EC 2.7.11.1]
  Csnk1e (109692849): casein kinase I [K08960; EC 2.7.11.1]
  En1 (109699416): homeobox protein engrailed [K09319]
  En2 (109702048): homeobox protein engrailed [K09319]
  Spop (109691397): speckle-type POZ protein [K10523]
  Spopl (109701282): speckle-type POZ protein-like isoform X1 [K10523]
  Hhat (109679353): protein-cysteine N-palmitoyltransferase HHAT [K24678; EC 2.3.1.-]
  Disp1 (109677861): protein dispatched homolog 1 [K24680]

Name of this pathway: Hedgehog signaling pathway - fly - Castor canadensis (American beaver)
KEGG pathway ccan04341
Class: Environmental Information Processing > Signal transduction
